Na+-translocating Fd:NADH oxidoreductase in Natranaerobius thermophilus JWNM-WN-LF

Genome GCF_000020005.1 (Clostridia); 6 of 6 orthologous groups present.

- RnfA, Na+-translocating ferredoxin:NAD+ oxidoreductase RNF, RnfA subunit (COG4657; EC 7.2.1.2): NTHER_RS02640 (WP_012446981.1, 191 aa), NTHER_RS05505 (WP_012447544.1, 192 aa)
  2 reduced [2Fe-2S]-[ferredoxin] + Na(+)(in) + NAD(+) + H(+) = 2 oxidized [2Fe-2S]-[ferredoxin] + Na(+)(out) + NADH
- RnfB, Na+-translocating ferredoxin:NAD+ oxidoreductase RNF, RnfB subunit (COG2878; EC 7.2.1.2): NTHER_RS00520 (WP_012446583.1, 460 aa), NTHER_RS02645 (WP_012446982.1, 268 aa), NTHER_RS05510 (WP_012447545.1, 286 aa), NTHER_RS06330 (WP_012447706.1, 604 aa)
  2 reduced [2Fe-2S]-[ferredoxin] + Na(+)(in) + NAD(+) + H(+) = 2 oxidized [2Fe-2S]-[ferredoxin] + Na(+)(out) + NADH
- RnfC, Na+-translocating ferredoxin:NAD+ oxidoreductase  RNF, RnfC subunit (COG4656; EC 7.2.1.2): NTHER_RS02620 (WP_012446977.1, 440 aa), NTHER_RS02840 (WP_012447021.1, 438 aa), NTHER_RS05485 (WP_012447540.1, 441 aa), NTHER_RS13095 (WP_012448990.1, 440 aa)
  2 reduced [2Fe-2S]-[ferredoxin] + Na(+)(in) + NAD(+) + H(+) = 2 oxidized [2Fe-2S]-[ferredoxin] + Na(+)(out) + NADH
- RnfD, Na+-translocating ferredoxin:NAD+ oxidoreductase  RNF, RnfD subunit (COG4658; EC 7.2.1.2): NTHER_RS02625 (WP_012446978.1, 308 aa), NTHER_RS02845 (WP_012447022.1, 325 aa), NTHER_RS05490 (WP_012447541.1, 315 aa), NTHER_RS13100 (WP_012448991.1, 330 aa)
  2 reduced [2Fe-2S]-[ferredoxin] + Na(+)(in) + NAD(+) + H(+) = 2 oxidized [2Fe-2S]-[ferredoxin] + Na(+)(out) + NADH
- RnfE, Na+-translocating ferredoxin:NAD+ oxidoreductase  RNF, RnfE subunit (COG4660; EC 7.2.1.2): NTHER_RS02635 (WP_012446980.1, 206 aa), NTHER_RS05500 (WP_012447543.1, 205 aa)
  2 reduced [2Fe-2S]-[ferredoxin] + Na(+)(in) + NAD(+) + H(+) = 2 oxidized [2Fe-2S]-[ferredoxin] + Na(+)(out) + NADH
- RnfG, Na+-translocating ferredoxin:NAD+ oxidoreductase RNF, RnfG subunit (COG4659; EC 7.2.1.2): NTHER_RS02630 (WP_012446979.1, 177 aa), NTHER_RS03410 (WP_012447130.1, 580 aa), NTHER_RS05010 (WP_012447439.1, 185 aa), NTHER_RS05495 (WP_012447542.1, 368 aa)
  2 reduced [2Fe-2S]-[ferredoxin] + Na(+)(in) + NAD(+) + H(+) = 2 oxidized [2Fe-2S]-[ferredoxin] + Na(+)(out) + NADH
